1867263.3 (emmamglass/ProbioticsAndWomensHealth): Inositol phosphate metabolism
Organism: Elizabethkingia occulta
5 reactions and 6 genes.
The model file names no subsystems; reactions are grouped by the subsystem or pathway that their identifiers have in BiGG, VMH, KEGG or MetaCyc, so a group may be only a fragment of its pathway.
The model names genes by KEGG entries, such as vte:BHY08_01340. These are probably homologs, not this organism's own genes.

1. D-Chiro-Inositol:Nad+ Oxidoreductase, EC 1.1.1.18, 1.1.1.369
   (+)-chiro-inositol + NAD ⇌ (2R,3R,4S,5S,6R)-2,3,4,5,6-pentahydroxycyclohexanone + NADH + H+  (cytosol)
   Genes: vte:BHY08_01340 or srl:SOD_c22250

2. Myo-Inositol-Hexaphosphate 3-Phosphohydrolase, EC 3.1.3.62, 3.1.3.8
   Phytate + H2O ⇌ Inositol 1,2,4,5,6-pentakisphosphate + Phosphate  (cytosol)
   Genes: ego:BBD34_16900 or nsh:GXM_06899

3. scyllo-inositol:NADP+ oxidoreductase, EC 1.1.1.-, 1.1.1.371
   scyllo-Inositol + NADP ⇌ NADPH + H+ + 2-Inosose  (cytosol)
   Genes: elz:FCS00_07855

4. 1D-myo-Inositol 1-phosphate phosphohydrolase, EC 3.1.3.25
   Inositol 1-phosphate + H2O → Phosphate + L-Inositol  (cytosol)
   Genes: eat:EAT1b_2794

5. 1D-myo-Inositol 4-phosphate phosphohydrolase, EC 3.1.3.25
   Inositol 4-phosphate + H2O → Phosphate + L-Inositol  (cytosol)
   Genes: eat:EAT1b_2794

Genes: vte:BHY08_01340, srl:SOD_c22250, ego:BBD34_16900, nsh:GXM_06899, elz:FCS00_07855, eat:EAT1b_2794